Flp/Tad pili in Snodgrassella alvi wkB2

Genome GCF_000600005.1 (Betaproteobacteria); 1 of 12 orthologous groups present.

- TadD, Flp/Tad pilus assembly pilotin TadD, contains TPR repeats (COG5010): SALWKB2_RS05075 (WP_025330600.1, 947 aa)
Not found in this genome: CpaA (COG4960), CpaB (COG3745), CpaC (COG4964), CpaE (COG4963), CpaF (COG4962), Flp (COG3847), RcpB (COG6008), TadB (COG4965), TadC (COG2064), TadE (COG4961), TadF (COG6007)
